Organism: Theileria orientalis strain Shintoku. Proteins placed by automatic annotation (unreviewed entries).

Member: glutamine--tRNA ligase (EC 6.1.1.18). Genes: TOT_020000303 (J4C392)
  tRNA(Gln) + L-glutamine + ATP = L-glutaminyl-tRNA(Gln) + AMP + diphosphate [RHEA:20121]

Pathway: fatty acid biosynthesis (lipid metabolism) in Theileria orientalis strain Shintoku.
